Pathway: Alanine, aspartate and glutamate metabolism - Vespula pensylvanica (western yellowjacket)
KEGG pathway vps00250
Organism: Vespula pensylvanica (western yellowjacket) (Eukaryotes > Animals > Insects > Hymenoptera)
Derived from the reference map by orthology, which does not show that the pathway is active here.
Class: Metabolism > Amino acid metabolism

GABA (gamma-Aminobutyrate) shunt (module M00027, complete in this genome):
Step 1: L-Glutamate => 4-Aminobutanoate. L-Glutamate <=> 4-Aminobutanoate + CO2 (R00261, EC 4.1.1.15). Catalysed by glutamate decarboxylase: Gad1 (122635673).
Step 2: 4-Aminobutanoate <=> Succinate semialdehyde. 4-Aminobutanoate + 2-Oxoglutarate <=> Succinate semialdehyde + L-Glutamate (R01648, EC 2.6.1.19). Catalysed by 4-aminobutyrate aminotransferase / (S)-3-amino-2-methylpropionate transaminase: Gabat (122633011).
Step 3: Succinate semialdehyde => Succinate. Succinate semialdehyde + NAD+ + H2O <=> Succinate + NADH + H+ (R00713, EC 1.2.1.24). Catalysed by succinate-semialdehyde dehydrogenase: Ssadh (122634113).

Further reactions:
  L-Glutamate <=> Ammonia + 2-Oxoglutarate. L-Glutamate + NAD+ + H2O <=> 2-Oxoglutarate + Ammonia + NADH + H+ (R00243, EC 1.4.1.3). Catalysed by glutamate dehydrogenase (NAD(P)+): Gdh (122631877).
  L-Glutamine + 2-Oxoglutarate => L-Glutamate. 2 L-Glutamate + NAD+ <=> L-Glutamine + 2-Oxoglutarate + NADH + H+ (R00093, EC 1.4.1.14). Catalysed by glutamate synthase (NADH): 122634919.
  L-Glutamate <=> Ammonia + 2-Oxoglutarate. L-Glutamate + NADP+ + H2O <=> 2-Oxoglutarate + Ammonia + NADPH + H+ (R00248, EC 1.4.1.3). Catalysed by glutamate dehydrogenase (NAD(P)+): Gdh.
  L-Glutamate => L-Glutamine. ATP + L-Glutamate + Ammonia <=> ADP + Orthophosphate + L-Glutamine (R00253, EC 6.3.1.2). Catalysed by glutamine synthetase: Gs2 (122629592).
  L-Glutamine => Ammonia + L-Glutamate. L-Glutamine + H2O <=> L-Glutamate + Ammonia (R00256, EC 3.5.1.2, 6.3.5.5). Catalysed by glutaminase: GLS (122633671); carbamoyl-phosphate synthase / aspartate carbamoyltransferase / dihydroorotase: rudimentary (122636605).
  L-Glutamine => Carbamoyl phosphate. 2 ATP + L-Glutamine + HCO3- + H2O <=> 2 ADP + Orthophosphate + L-Glutamate + Carbamoyl phosphate (R00575, EC 6.3.5.5). Catalysed by carbamoyl-phosphate synthase / aspartate carbamoyltransferase / dihydroorotase: rudimentary.
  2-Oxoglutaramate => 2-Oxoglutarate. 2-Oxoglutaramate + H2O <=> 2-Oxoglutarate + Ammonia (R00269, EC 3.5.1.3). Catalysed by omega-amidase: 122630210.
  L-Glutamine => D-Glucosamine 6-phosphate. L-Glutamine + D-Fructose 6-phosphate <=> L-Glutamate + D-Glucosamine 6-phosphate (R00768, EC 2.6.1.16). Catalysed by glutamine---fructose-6-phosphate transaminase (isomerizing): 122631328.
  L-Glutamine => 5-Phosphoribosylamine. 5-Phosphoribosylamine + Diphosphate + L-Glutamate <=> L-Glutamine + 5-Phospho-alpha-D-ribose 1-diphosphate + H2O (R01072, EC 2.4.2.14). Catalysed by amidophosphoribosyltransferase: 122633237.
  (S)-1-Pyrroline-5-carboxylate <=> L-Glutamate. (S)-1-Pyrroline-5-carboxylate + NAD+ + 2 H2O <=> L-Glutamate + NADH + H+ (R00707, EC 1.2.1.88). Catalysed by 1-pyrroline-5-carboxylate dehydrogenase: P5CDh1 (122628368).
  (S)-1-Pyrroline-5-carboxylate <=> L-Glutamate. (S)-1-Pyrroline-5-carboxylate + NADP+ + 2 H2O <=> L-Glutamate + NADPH + H+ (R00708, EC 1.2.1.88). Catalysed by 1-pyrroline-5-carboxylate dehydrogenase: P5CDh1.
  L-Alanine <=> Pyruvate. L-Alanine + 2-Oxoglutarate <=> Pyruvate + L-Glutamate (R00258, EC 2.6.1.2). Catalysed by alanine transaminase: 122628096.
  L-Alanine => Pyruvate. L-Alanine + Glyoxylate <=> Pyruvate + Glycine (R00369, EC 2.6.1.44). Catalysed by alanine-glyoxylate transaminase / (R)-3-amino-2-methylpropionate-pyruvate transaminase: 122635418; alanine-glyoxylate transaminase / serine-glyoxylate transaminase / serine-pyruvate transaminase: Agxt (122637368).
  2-Oxosuccinamate => Oxaloacetate. 2-Oxosuccinamate + H2O <=> Oxaloacetate + Ammonia (R00348, EC 3.5.1.3). Catalysed by omega-amidase: 122630210.
  L-Aspartate <=> Oxaloacetate. L-Aspartate + 2-Oxoglutarate <=> Oxaloacetate + L-Glutamate (R00355, EC 2.6.1.1). Catalysed by aspartate aminotransferase, cytoplasmic: Got1 (122628078); aspartate aminotransferase, mitochondrial: Got2 (122630550).
  D-Aspartate => Oxaloacetate. D-Aspartate + H2O + Oxygen <=> Oxaloacetate + Ammonia + Hydrogen peroxide (R00359, EC 1.4.3.1). Catalysed by D-aspartate oxidase: Daao1 (122633213).
  L-Asparagine => L-Aspartate. L-Asparagine + H2O <=> L-Aspartate + Ammonia (R00485, EC 3.5.1.1). Catalysed by L-asparaginase / beta-aspartyl-peptidase: 122629257, 122636079.
  L-Aspartate <=> L-Asparagine. ATP + L-Aspartate + L-Glutamine + H2O <=> AMP + Diphosphate + L-Asparagine + L-Glutamate (R00578, EC 6.3.5.4). Catalysed by asparagine synthase (glutamine-hydrolysing): AsnS (122634232).
  L-Aspartate => N6-(1,2-Dicarboxyethyl)-AMP. GTP + IMP + L-Aspartate <=> GDP + Orthophosphate + N6-(1,2-Dicarboxyethyl)-AMP (R01135, EC 6.3.4.4). Catalysed by adenylosuccinate synthase: Adss (122630208).
  N6-(1,2-Dicarboxyethyl)-AMP => Fumarate. N6-(1,2-Dicarboxyethyl)-AMP <=> Fumarate + AMP (R01083, EC 4.3.2.2). Catalysed by adenylosuccinate lyase: Adsl (122628540).
  L-Aspartate => N-Carbamoyl-L-aspartate. Carbamoyl phosphate + L-Aspartate <=> Orthophosphate + N-Carbamoyl-L-aspartate (R01397, EC 2.1.3.2). Catalysed by carbamoyl-phosphate synthase / aspartate carbamoyltransferase / dihydroorotase: rudimentary.
  L-Aspartate => N-(L-Arginino)succinate. ATP + L-Citrulline + L-Aspartate <=> AMP + Diphosphate + N-(L-Arginino)succinate (R01954, EC 6.3.4.5). Catalysed by argininosuccinate synthase: Ass (122631547).
  N-(L-Arginino)succinate => Fumarate. N-(L-Arginino)succinate <=> Fumarate + L-Arginine (R01086, EC 4.3.2.1). Catalysed by argininosuccinate lyase: Argl (122632103).

Modules complete in this genome:
  GABA (gamma-Aminobutyrate) shunt (M00027)
